TCA cycle in Catenovulum sediminis WS1-A

Genome GCF_007289895.1 (Gammaproteobacteria); 14 of 16 orthologous groups present.

- GltA, Citrate synthase (COG0372; EC 2.3.3.16): FNT16_RS14165 (WP_143872181.1, 427 aa)
  oxaloacetate + acetyl-CoA + H2O = citrate + CoA + H(+)
- AcnB, Aconitase B (COG1049; EC 4.2.1.3): FNT16_RS09400 (WP_143871344.1, 865 aa)
  citrate = D-threo-isocitrate
- IcdM, Isocitrate dehydrogenase (COG2838; EC 1.1.1.42): FNT16_RS00515 (WP_143872822.1, 742 aa)
  D-threo-isocitrate + NADP(+) = 2-oxoglutarate + CO2 + NADPH
- LeuB, Isocitrate dehydrogenase (COG0473; EC 1.1.1.42): FNT16_RS10400 (WP_143871523.1, 366 aa), FNT16_RS10635 (WP_143871561.1, 335 aa)
  D-threo-isocitrate + NADP(+) = 2-oxoglutarate + CO2 + NADPH
- SucA, 2-oxoglutarate dehydrogenase complex, dehydrogenase (E1) component (COG0567; EC 1.2.4.2): FNT16_RS14190 (WP_143872186.1, 935 aa)
  N(6)-[(R)-lipoyl]-L-lysyl-[protein] + 2-oxoglutarate + H(+) = N(6)-[(R)-S(8)-succinyldihydrolipoyl]-L-lysyl-[protein] + CO2
- SucD, Succinyl-CoA synthetase, alpha subunit (COG0074; EC 6.2.1.5): FNT16_RS14205 (WP_143872189.1, 290 aa)
  succinate + ATP + CoA = succinyl-CoA + ADP + phosphate
- SucC, Succinyl-CoA synthetase, beta subunit (COG0045; EC 6.2.1.5): FNT16_RS14200 (WP_143872188.1, 388 aa)
  succinate + ATP + CoA = succinyl-CoA + ADP + phosphate
- SdhA, Succinate dehydrogenase, flavoprotein subunit (COG1053; EC 1.3.5.1): FNT16_RS14180 (WP_143872184.1, 587 aa)
  a quinone + succinate = fumarate + a quinol
- SdhB/FrdB, Succinate dehydrogenase, Fe-S protein subunit (COG0479; EC 1.3.5.1): FNT16_RS14185 (WP_143872185.1, 236 aa)
  a quinone + succinate = fumarate + a quinol
- TtdA, Fumarate hydratase class I, N-terminal domain (COG1951; EC 4.2.1.2): FNT16_RS14015 (WP_143872155.1, 509 aa)
  (S)-malate = fumarate + H2O
- FumA, Fumarate hydratase class I, C-terminal domain (COG1838; EC 4.2.1.2): FNT16_RS14015 (WP_143872155.1, 509 aa)
  (S)-malate = fumarate + H2O
- FumC, Fumarase hydratase, class II (COG0114; EC 4.2.1.2): FNT16_RS12580 (WP_143871909.1, 468 aa)
  (S)-malate = fumarate + H2O
- Mdh, Malate dehydrogenase (COG0039; EC 1.1.1.37): FNT16_RS08455 (WP_143871183.1, 312 aa)
  (S)-malate + NAD(+) = oxaloacetate + NADH + H(+)
- AllD, Malate dehydrogenase (COG2055; EC 1.1.1.37): FNT16_RS18715 (WP_185976807.1, 337 aa)
  (S)-malate + NAD(+) = oxaloacetate + NADH + H(+)
Not found in this genome: AcnA (COG1048), Icd (COG0538)
